RNA biosynthesis > organelle machinery > RNA polymerase activities > plastid-encoded RNA polymerase (PEP) complex > core components
Glycine max, MapMan bin assignment (MapMan store resource 533)

Identifier: 15.6.1.2.1
Parent bin: RNA biosynthesis > organelle machinery > RNA polymerase activities > plastid-encoded RNA polymerase (PEP) complex
Child terms with annotated genes: RNA biosynthesis > organelle machinery > RNA polymerase activities > plastid-encoded RNA polymerase (PEP) complex > core components > core component RpoA (1); RNA biosynthesis > organelle machinery > RNA polymerase activities > plastid-encoded RNA polymerase (PEP) complex > core components > core component RpoB (1); RNA biosynthesis > organelle machinery > RNA polymerase activities > plastid-encoded RNA polymerase (PEP) complex > core components > core component RpoC1 (1); RNA biosynthesis > organelle machinery > RNA polymerase activities > plastid-encoded RNA polymerase (PEP) complex > core components > core component RpoC2 (1)

RNA biosynthesis > organelle machinery > RNA polymerase activities > plastid-encoded RNA polymerase (PEP) complex > core components > core component RpoA (1):
- rpoA (RNA polymerase alpha chain)

RNA biosynthesis > organelle machinery > RNA polymerase activities > plastid-encoded RNA polymerase (PEP) complex > core components > core component RpoB (1):
rpoB

RNA biosynthesis > organelle machinery > RNA polymerase activities > plastid-encoded RNA polymerase (PEP) complex > core components > core component RpoC1 (1):
rpoC1

RNA biosynthesis > organelle machinery > RNA polymerase activities > plastid-encoded RNA polymerase (PEP) complex > core components > core component RpoC2 (1):
rpoC2
